# Oxidative phosphorylation - Azorhizobium caulinodans
KEGG pathway azc00190
Organism: Azorhizobium caulinodans (Prokaryotes > Bacteria > Alphaproteobacteria > Azorhizobium)
Projected from a reference pathway through KEGG orthologs, so not all of it need apply to this organism.
Class: Metabolism > Energy metabolism

[Reactions]
- Succinate + Quinone => Fumarate + Hydroquinone. Quinone + Succinate <=> Hydroquinone + Fumarate (R02164, EC 1.3.5.1). Catalysed by succinate dehydrogenase flavoprotein subunit: AZC_3745; succinate dehydrogenase iron-sulfur subunit: AZC_3746; succinate dehydrogenase cytochrome b subunit: AZC_3743; succinate dehydrogenase membrane anchor subunit: AZC_3744.
- Ubiquinone + NADH + H+ => Ubiquinol + NAD+. Ubiquinone + NADH + H+ + 4 H+ <=> Ubiquinol + NAD+ + 4 H+ (R11945, EC 7.1.1.2). Catalysed by NADH-quinone oxidoreductase subunit A: AZC_1667; NADH-quinone oxidoreductase subunit B: AZC_1668; NADH-quinone oxidoreductase subunit C: AZC_1669; NADH-quinone oxidoreductase subunit D: AZC_1670; NADH-quinone oxidoreductase subunit E: AZC_1671; NADH-quinone oxidoreductase subunit F: AZC_0121, AZC_1672; NADH-quinone oxidoreductase subunit G: AZC_1674; NADH-quinone oxidoreductase subunit H: AZC_1675; NADH-quinone oxidoreductase subunit I: AZC_1676; NADH-quinone oxidoreductase subunit J: AZC_1677; NADH-quinone oxidoreductase subunit K: AZC_1678; NADH-quinone oxidoreductase subunit L: AZC_1679; NADH-quinone oxidoreductase subunit M: AZC_1680; NADH-quinone oxidoreductase subunit N: AZC_1681.

[Other genes on the map]
- AZC_0804: NADH dehydrogenase protein [K03885; EC 1.6.5.9]
- AZC_3501: ubiquinol-cytochrome c reductase [K00411; EC 7.1.1.8]
- AZC_3499: cytochrome b/c1 precursor [K00413]
- AZC_3500: cytochrome b/c1 [K00410, K00412]
- AZC_2958: protoheme IX farnesyltransferase [K02257; EC 2.5.1.141]
- AZC_2101: cytochrome o ubiquinol oxidase subunit IV [K02300]
- AZC_2955: cytochrome C oxidase subunit III [K02276; EC 7.1.1.9]
- AZC_2959: cytochrome C oxidase subunit I [K02274; EC 7.1.1.9]
- AZC_2960: cytochrome C oxidase subunit II [K02275; EC 7.1.1.9]
- AZC_2956: cytochrome C oxidase assembly protein [K02258]
- AZC_2184: putative cytochrome c oxidase assembly protein [K02259; EC 1.17.99.9]
- fixN (AZC_4523): cytochrome c oxidase subunit 1 homolog [K00404; EC 7.1.1.9]
- fixO (AZC_4524): FixO protein [K00405]
- fixQ (AZC_4525): FixQ protein [K00407]
- fixP (AZC_4526): FixP protein [K00406]
- AZC_2100: cytochrome o ubiquinol oxidase subunit III [K02299]
- AZC_2099: cytochrome o ubiquinol oxidase subunit I [K02298; EC 7.1.1.3]
- AZC_2098: cytochrome o ubiquinol oxidase subunit II [K02297; EC 7.1.1.3]
- cydA (AZC_0584): cytochrome d ubiquinol oxidase subunit I [K00425; EC 7.1.1.7]
- AZC_3759: cytochrome bd-type quinol oxidase subunit 1 [K00425; EC 7.1.1.7]
- AZC_1354: cytochrome BD2 subunit I [K00425; EC 7.1.1.7]
- AZC_0585: cytochrome d oxidase subunit II [K00426; EC 7.1.1.7]
- AZC_3760: cytochrome bd-type quinol oxidase subunit 2 [K00426; EC 7.1.1.7]
- AZC_1353: cytochrome bd ubiquinol oxidase subunit II [K00426; EC 7.1.1.7]
- AZC_0586: putative outer membrane lipoprotein [K00424; EC 7.1.1.7]
- AZC_3276: putative c-type cytochrome [K08738]
- AZC_2305: putative cytochrome c protein [K08738]
- AZC_0960: cytochrome c [K08738]
- AZC_1250: cytochrome c [K08738]
- AZC_0136: cytochrome c [K08738]
- AZC_4127: ATP synthase F1 alpha subunit [K02111; EC 7.1.2.2, 7.2.2.1]
- AZC_4125: ATP synthase F1 beta subunit [K02112; EC 7.1.2.2, 7.2.2.1]
- AZC_4126: H+-transporting two-sector ATPase gamma subunit [K02115]
- AZC_4128: H+-transporting two-sector ATPase delta (OSCP) subunit [K02113]
- AZC_4124: H+-transporting two-sector ATPase delta/epsilon subunit [K02114]
- AZC_4260: H+-transporting two-sector ATPase A subunit [K02108]
- AZC_4262: ATP synthase subunit B precursor [K02109]
- AZC_4263: putative Fo ATP synthase B chain [K02109]
- AZC_4261: ATP synthase C chain precursor [K02110]
- AZC_0191: plasma membrane-type ATPase [K01535; EC 7.1.2.1]
- AZC_0677: inorganic pyrophosphatase [K01507; EC 3.6.1.1]
- AZC_3666: polyphosphate kinase [K00937; EC 2.7.4.1]

[Modules complete in this genome]
- Cytochrome c oxidase, cbb3-type (M00156)
- Cytochrome bd ubiquinol oxidase (M00153)
- NADH:quinone oxidoreductase, prokaryotes (M00144)
- Succinate dehydrogenase, prokaryotes (M00149)
- Cytochrome bc1 complex respiratory unit (M00151)
- Cytochrome c oxidase, prokaryotes (M00155)
- Cytochrome o ubiquinol oxidase (M00417)
- F-type ATPase, prokaryotes and chloroplasts (M00157)
